Organism: Pontixanthobacter gangjinensis. Proteins placed by automatic annotation (unreviewed entries).

Sub-pathway: 2-hydroxy-3-oxobutyl phosphate from D-ribulose 5-phosphate
Step 1 of 1: 3,4-dihydroxy-2-butanone-4-phosphate synthase (EC 4.1.99.12). Genes: ribB (GRI36_12925, A0A6I4SQ56)
  D-ribulose 5-phosphate = (2S)-2-hydroxy-3-oxobutyl phosphate + formate + H(+) [RHEA:18457]

Sub-pathway: 5-amino-6-(D-ribitylamino)uracil from GTP
Step 1 of 4: GTP cyclohydrolase II (EC 3.5.4.25). Genes: ribA (GRI36_03415, A0A6I4SJW6)
  GTP + 4 H2O = 2,5-diamino-6-hydroxy-4-(5-phosphoribosylamino)-pyrimidine + formate + 2 phosphate + 3 H(+) [RHEA:23704]
Step 2 of 4: diaminohydroxyphosphoribosylaminopyrimidine deaminase (EC 3.5.4.26); 5-amino-6-(5-phosphoribosylamino)uracil reductase (EC 1.1.1.193). Genes: ribD (GRI36_13465, A0A6I4SPP3)
  2,5-diamino-6-hydroxy-4-(5-phosphoribosylamino)-pyrimidine + H2O + H(+) = 5-amino-6-(5-phospho-D-ribosylamino)uracil + NH4(+) [RHEA:21868]
  5-amino-6-(5-phospho-D-ribitylamino)uracil + NADP(+) = 5-amino-6-(5-phospho-D-ribosylamino)uracil + NADPH + H(+) [RHEA:17845]

Sub-pathway: riboflavin from 2-hydroxy-3-oxobutyl phosphate and 5-amino-6-(D-ribitylamino)uracil
Step 1 of 2: 6,7-dimethyl-8-ribityllumazine synthase (EC 2.5.1.78). Genes: ribH (GRI36_09230, A0A6I4SPR8)
  (2S)-2-hydroxy-3-oxobutyl phosphate + 5-amino-6-(D-ribitylamino)uracil = 6,7-dimethyl-8-(1-D-ribityl)lumazine + phosphate + 2 H2O + H(+) [RHEA:26152]

Pathway: riboflavin biosynthesis (cofactor biosynthesis) in Pontixanthobacter gangjinensis.
